Riboflavin biosynthesis in Fluoribacter dumoffii

Class: Cofactor biosynthesis. Proteins placed by automatic annotation (unreviewed entries).

Sub-pathway: 2-hydroxy-3-oxobutyl phosphate from D-ribulose 5-phosphate
Step 1 of 1: 3,4-dihydroxy-2-butanone-4-phosphate synthase (EC 4.1.99.12); GTP cyclohydrolase II (EC 3.5.4.25). Genes: ribBA (NCTC11370_01078, A0A377G869)
  D-ribulose 5-phosphate = (2S)-2-hydroxy-3-oxobutyl phosphate + formate + H(+) [RHEA:18457]
  GTP + 4 H2O = 2,5-diamino-6-hydroxy-4-(5-phosphoribosylamino)-pyrimidine + formate + 2 phosphate + 3 H(+) [RHEA:23704]

Sub-pathway: 5-amino-6-(D-ribitylamino)uracil from GTP
Step 1 of 4: GTP cyclohydrolase II (EC 3.5.4.25). Genes: ribA_1 (NCTC11370_00618, A0A377G7V8)
  GTP + 4 H2O = 2,5-diamino-6-hydroxy-4-(5-phosphoribosylamino)-pyrimidine + formate + 2 phosphate + 3 H(+) [RHEA:23704]
Step 2 of 4: diaminohydroxyphosphoribosylaminopyrimidine deaminase (EC 3.5.4.26); 5-amino-6-(5-phosphoribosylamino)uracil reductase (EC 1.1.1.193). Genes: ribD (NCTC11370_01077, A0A377G879)
  2,5-diamino-6-hydroxy-4-(5-phosphoribosylamino)-pyrimidine + H2O + H(+) = 5-amino-6-(5-phospho-D-ribosylamino)uracil + NH4(+) [RHEA:21868]
  5-amino-6-(5-phospho-D-ribitylamino)uracil + NADP(+) = 5-amino-6-(5-phospho-D-ribosylamino)uracil + NADPH + H(+) [RHEA:17845]

Sub-pathway: riboflavin from 2-hydroxy-3-oxobutyl phosphate and 5-amino-6-(D-ribitylamino)uracil
Step 1 of 2: 6,7-dimethyl-8-ribityllumazine synthase (EC 2.5.1.78). Genes: ribH (NCTC11370_00183, A0A377G718)
  (2S)-2-hydroxy-3-oxobutyl phosphate + 5-amino-6-(D-ribitylamino)uracil = 6,7-dimethyl-8-(1-D-ribityl)lumazine + phosphate + 2 H2O + H(+) [RHEA:26152]

Not placed at a step:
Other members. Genes: ribA_2 (NCTC11370_02523, A0A377GC88)
